# Pentose and glucuronate interconversions - Gordonia alkanivorans
KEGG pathway gav00040
Organism: Gordonia alkanivorans (Prokaryotes > Bacteria > Actinomycetota > Gordonia)
Genes are placed on KEGG's reference pathway by orthology. The organism may not use every step.
Class: Metabolism > Carbohydrate metabolism

Reactions:
- UDP-glucose <=> UDP-glucuronate. UDP-glucose + H2O + 2 NAD+ <=> UDP-glucuronate + 2 NADH + 2 H+ (R00286, EC 1.1.1.22). Catalysed by UDPglucose 6-dehydrogenase: C5O27_06745.
- D-Glucose 1-phosphate => UDP-glucose. UTP + D-Glucose 1-phosphate <=> Diphosphate + UDP-glucose (R00289, EC 2.7.7.9). Catalysed by UTP--glucose-1-phosphate uridylyltransferase: C5O27_20570.
- D-Ribulose 5-phosphate <=> D-Xylulose 5-phosphate (R01529, EC 5.1.3.1). Catalysed by ribulose-phosphate 3-epimerase: rpe (C5O27_14560).

Compounds on the reference map, across all species:
Pyruvate; 2-Oxoglutarate; UDP-glucose; D-Glucose 1-phosphate; Glycerone phosphate; Glycerol; UDP-glucuronate; D-Xylose; D-Glucuronate; D-Ribulose 5-phosphate; 2-Dehydro-3-deoxy-D-gluconate; D-Arabinose; D-Xylulose 5-phosphate; L-Arabinose; Glycolaldehyde; D-Ribulose; D-Xylulose; L-Xylulose; D-Galacturonate; Xylitol; 2,5-Dioxopentanoate; Pectate; Ribitol; D-Lyxose; D-Xylonate; L-Ribulose; D-Mannonate; L-Arabitol; D-Tagaturonate; 3-Dehydro-L-gulonate; Pectin; CDP-ribitol; L-Gulonate; D-Altronate; D-Fructuronate; D-Ribitol 5-phosphate; L-Ribulose 5-phosphate; L-Lyxose; D-Arabitol; D-Xylonolactone; Digalacturonate; L-Glyceraldehyde; D-Xylono-1,4-lactone; beta-D-Glucuronoside; L-Xylulose 5-phosphate; 2-Dehydro-3-deoxy-D-xylonate; 5-Dehydro-4-deoxy-D-glucuronate; (4S)-4,6-Dihydroxy-2,5-dioxohexanoate; (4R,5S)-4,5,6-Trihydroxy-2,3-dioxohexanoate; D-Glucuronate 1-phosphate; L-Xylonate; L-Lyxonate; 4-(4-Deoxy-alpha-D-gluc-4-enuronosyl)-D-galacturonate; L-Xylulose 1-phosphate; 3-Dehydro-L-gulonate 6-phosphate; L-Galactonate; 2-Dehydro-3-deoxy-L-galactonate; D-Ribulose 1-phosphate; 4-Deoxy-L-threo-hex-4-enopyranuronate

Related pathways:
- Glycolysis / Gluconeogenesis; Citrate cycle (TCA cycle); Pentose phosphate pathway; Galactose metabolism; Ascorbate and aldarate metabolism; Amino sugar and nucleotide sugar metabolism; Glycerolipid metabolism; Inositol phosphate metabolism; Riboflavin metabolism
